A KEGG organism pathway
Organism: Xylanimonas protaetiae (Prokaryotes > Bacteria > Actinomycetota > Xylanimonas)
Projected from a reference pathway through KEGG orthologs, so not all of it need apply to this organism.

[Genes]
  ET471_13250: anthranilate synthase component I [K01657; EC 4.1.3.27]
  ET471_03675: 3-deoxy-7-phosphoheptulonate synthase [K01626; EC 2.5.1.54]
  ET471_15765: 3-deoxy-7-phosphoheptulonate synthase class II [K01626; EC 2.5.1.54]
  ET471_09730: response regulator transcription factor [K07667]
  ET471_02625: extracellular solute-binding protein [K02055]
  ET471_02610: ABC transporter permease [K02053]
  ET471_02615: ABC transporter permease [K02054]
  ET471_02620: ABC transporter ATP-binding protein [K02052]
  ET471_13005: amino acid ABC transporter substrate-binding protein [K01999]
  ET471_12955: branched-chain amino acid ABC transporter permease [K01997]
  ET471_12960: branched-chain amino acid ABC transporter permease [K01998]
  ET471_12965: ABC transporter ATP-binding protein [K01995]
  ET471_12970: ABC transporter ATP-binding protein [K01996]
  ET471_05940: long-chain fatty acid--CoA ligase [K01897; EC 6.2.1.3]
  ET471_11070: long-chain fatty acid--CoA ligase [K01897; EC 6.2.1.3]
  ET471_15640: long-chain fatty acid--CoA ligase [K01897; EC 6.2.1.3]
  ET471_15790: long-chain fatty acid--CoA ligase [K01897; EC 6.2.1.3]
  ET471_03570: Crp/Fnr family transcriptional regulator [K10914]
  ribD (ET471_14365): bifunctional diaminohydroxyphosphoribosylaminopyrimidine deaminase/5-amino-6-(5-phosphoribosylamino)uracil reductase RibD [K11752; EC 3.5.4.26, 1.1.1.193]
  ET471_13335: EamA-like transporter family protein [K09936]
  ET471_09910: ABC transporter substrate-binding protein [K15580]
  ET471_12705: peptide ABC transporter substrate-binding protein [K15580]
  ET471_09915: ABC transporter permease [K15581]
  ET471_12695: ABC transporter permease [K15581]
  ET471_09920: ABC transporter permease [K15582]
  ET471_12690: ABC transporter permease [K15582]
  ET471_09925: ABC transporter ATP-binding protein [K15583]
  ET471_12685: ABC transporter ATP-binding protein [K15583]
  ET471_09930: dipeptide ABC transporter ATP-binding protein [K10823]
  ET471_12680: ABC transporter ATP-binding protein [K10823]
  ET471_03925: ABC transporter substrate-binding protein [K02035]
  ET471_04180: ABC transporter substrate-binding protein [K02035]
  ET471_06820: ABC transporter substrate-binding protein [K02035]
  ET471_09830: ABC transporter substrate-binding protein [K02035]
  ET471_10625: ABC transporter substrate-binding protein [K02035]
  ET471_17435: ABC transporter substrate-binding protein [K02035]
  ET471_03920: ABC transporter permease [K02033]
  ET471_04175: ABC transporter permease [K02033]
  ET471_06825: ABC transporter permease [K02033]
  ET471_09815: ABC transporter permease [K02033]
  ET471_10630: ABC transporter permease [K02033]
  ET471_03915: ABC transporter permease [K02034]
  ET471_04170: ABC transporter permease [K02034]
  ET471_06830: ABC transporter permease [K02034]
  ET471_10620: ABC transporter permease [K02034]
  ET471_17445: ABC transporter permease [K02034]
  ET471_03910: ABC transporter ATP-binding protein [K02031]
  ET471_04165: ABC transporter ATP-binding protein [K02031]
  ET471_06835: ABC transporter ATP-binding protein [K02031]
  ET471_09825: ABC transporter ATP-binding protein [K02031]
  ET471_09965: ABC transporter ATP-binding protein [K02031]
  ET471_10635: ABC transporter ATP-binding protein [K02031]
  ET471_17450: ABC transporter ATP-binding protein [K02031]
  ET471_10640: dipeptide ABC transporter ATP-binding protein [K02032]
  yidC (ET471_05285): membrane protein insertase YidC [K03217]
  secE (ET471_08485): preprotein translocase subunit SecE [K03073]
  secG (ET471_13475): preprotein translocase subunit SecG [K03075]
  secY (ET471_08670): preprotein translocase subunit SecY [K03076]
  yajC (ET471_14680): preprotein translocase subunit YajC [K03210]
  secA (ET471_01395): preprotein translocase subunit SecA [K03070; EC 7.4.2.8]
  ftsY (ET471_11270): signal recognition particle-docking protein FtsY [K03110]
  ET471_11290: signal recognition particle protein [K03106; EC 3.6.5.4]
  ET471_05870: phospholipase [K01114; EC 3.1.4.3]

Name of this pathway: Quorum sensing - Xylanimonas protaetiae
KEGG pathway xya02024
Class: Cellular Processes > Cellular community - prokaryotes
